MapMan bin: RNA biosynthesis > RNA polymerase II-dependent transcription > transcription initiation > TATA box-binding protein (TBP) regulation > NC2 regulator heterodimer
Species: Asparagus officinalis
Database: MapMan bin assignment (PLAZA 5.0)
Identifier: 15.3.3.6.1
Parent bin: RNA biosynthesis > RNA polymerase II-dependent transcription > transcription initiation > TATA box-binding protein (TBP) regulation
Child terms with annotated genes: RNA biosynthesis > RNA polymerase II-dependent transcription > transcription initiation > TATA box-binding protein (TBP) regulation > NC2 regulator heterodimer > component alpha (3); RNA biosynthesis > RNA polymerase II-dependent transcription > transcription initiation > TATA box-binding protein (TBP) regulation > NC2 regulator heterodimer > component beta (2)

RNA biosynthesis > RNA polymerase II-dependent transcription > transcription initiation > TATA box-binding protein (TBP) regulation > NC2 regulator heterodimer > component alpha (3):
evm.TU.AsparagusV1_02.1919.V1.1, evm.TU.AsparagusV1_03.1470.V1.1, evm.TU.AsparagusV1_07.3740.V1.1

RNA biosynthesis > RNA polymerase II-dependent transcription > transcription initiation > TATA box-binding protein (TBP) regulation > NC2 regulator heterodimer > component beta (2):
- evm.TU.AsparagusV1_03.3153.V1.1
- evm.TU.AsparagusV1_08.1577.V1.1
